Organism: Nematocida displodere. Proteins placed by automatic annotation (unreviewed entries).

Sub-pathway: D-glyceraldehyde 3-phosphate and glycerone phosphate from D-glucose
Step 1 of 4: hexokinase (EC 2.7.1.1). Genes: NEDG_00921 (A0A177EC89)
  a D-hexose + ATP = a D-hexose 6-phosphate + ADP + H(+) [RHEA:22740]
  D-fructose + ATP = D-fructose 6-phosphate + ADP + H(+) [RHEA:16125]
Step 2 of 4: glucose-6-phosphate isomerase (EC 5.3.1.9). Genes: pgi (NEDG_00176, A0A177EJQ6)
  alpha-D-glucose 6-phosphate = beta-D-fructose 6-phosphate [RHEA:11816]
Step 3 of 4: 6-phosphofructokinase (EC 2.7.1.11). Genes: NEDG_01031 (A0A177ECK6)
  beta-D-fructose 6-phosphate + ATP = beta-D-fructose 1,6-bisphosphate + ADP + H(+) [RHEA:16109]

Sub-pathway: D-glyceraldehyde 3-phosphate from glycerone phosphate
Step 1 of 1: triose-phosphate isomerase (EC 5.3.1.1). Genes: NEDG_01259 (A0A177EBS8)
  D-glyceraldehyde 3-phosphate = dihydroxyacetone phosphate [RHEA:18585]

Sub-pathway: pyruvate from D-glyceraldehyde 3-phosphate
Step 1 of 5: glyceraldehyde-3-phosphate dehydrogenase (phosphorylating) (EC 1.2.1.12); glyceraldehyde-3-phosphate dehydrogenase (NAD(P)(+)) (phosphorylating) (EC 1.2.1.59). Genes: NEDG_00065 (A0A177EJN4)
  D-glyceraldehyde 3-phosphate + phosphate + NAD(+) = (2R)-3-phospho-glyceroyl phosphate + NADH + H(+) [RHEA:10300]
Step 5 of 5: pyruvate kinase (EC 2.7.1.40). Genes: NEDG_01265 (A0A177EDF0)
  pyruvate + ATP = phosphoenolpyruvate + ADP + H(+) [RHEA:18157]

Not placed at a step:
Other members. Genes: NEDG_01206 (A0A177EAV3), NEDG_00860 (A0A177ECR4), NEDG_01818 (A0A177EIW1)

Pathway: glycolysis (carbohydrate degradation) in Nematocida displodere.
